A KEGG organism pathway
Organism: Bacteroides eggerthii (Prokaryotes > Bacteria > Bacteroidota > Bacteroides)
The steps and any description are KEGG's general ones. This genome's genes are matched to them by orthology.

Reaction sequence 1 (genes listed for only part of it)
Step 1: D-Glyceraldehyde 3-phosphate + Pyruvate <=> 1-Deoxy-D-xylulose 5-phosphate. Pyruvate + D-Glyceraldehyde 3-phosphate <=> 1-Deoxy-D-xylulose 5-phosphate + CO2 (R05636, EC 2.2.1.7). Catalysed by 1-deoxy-D-xylulose-5-phosphate synthase: dxs_1 (INE88_00701), dxs_2 (INE88_02582).
Step 2: 1-Deoxy-D-xylulose 5-phosphate => 2-C-Methyl-D-erythritol 4-phosphate. 2-C-Methyl-D-erythritol 4-phosphate + NADP+ <=> 1-Deoxy-D-xylulose 5-phosphate + NADPH + H+ (R05688, EC 1.1.1.267). Catalysed by 1-deoxy-D-xylulose-5-phosphate reductoisomerase: dxr (INE88_00912).
Step 3: 2-C-Methyl-D-erythritol 4-phosphate => 4-(Cytidine 5'-diphospho)-2-C-methyl-D-erythritol. 2-C-Methyl-D-erythritol 4-phosphate + CTP <=> 4-(Cytidine 5'-diphospho)-2-C-methyl-D-erythritol + Diphosphate (R05633, EC 2.7.7.60). Catalysed by 2-C-methyl-D-erythritol 4-phosphate cytidylyltransferase: ispD (INE88_01200).
Step 4: 4-(Cytidine 5'-diphospho)-2-C-methyl-D-erythritol => 2-Phospho-4-(cytidine 5'-diphospho)-2-C-methyl-D-erythritol. 4-(Cytidine 5'-diphospho)-2-C-methyl-D-erythritol + ATP <=> 2-Phospho-4-(cytidine 5'-diphospho)-2-C-methyl-D-erythritol + ADP (R05634, EC 2.7.1.148). Catalysed by 4-diphosphocytidyl-2-C-methyl-D-erythritol kinase: ispE (INE88_03968).
Step 5: 2-Phospho-4-(cytidine 5'-diphospho)-2-C-methyl-D-erythritol => 2-C-Methyl-D-erythritol 2,4-cyclodiphosphate. 2-Phospho-4-(cytidine 5'-diphospho)-2-C-methyl-D-erythritol <=> 2-C-Methyl-D-erythritol 2,4-cyclodiphosphate + CMP (R05637, EC 4.6.1.12). Catalysed by 2-C-methyl-D-erythritol 2,4-cyclodiphosphate synthase: ispF (INE88_01261).
Step 6: 2-C-Methyl-D-erythritol 2,4-cyclodiphosphate => 1-Hydroxy-2-methyl-2-butenyl 4-diphosphate. 2-C-Methyl-D-erythritol 2,4-cyclodiphosphate + 2 Reduced ferredoxin <=> 1-Hydroxy-2-methyl-2-butenyl 4-diphosphate + H2O + 2 Oxidized ferredoxin (R08689, EC 1.17.7.1). Catalysed by (E)-4-hydroxy-3-methylbut-2-enyl-diphosphate synthase: INE88_01983. Alternatively: 1-Hydroxy-2-methyl-2-butenyl 4-diphosphate + H2O + Oxidized flavodoxin <=> 2-C-Methyl-D-erythritol 2,4-cyclodiphosphate + Reduced flavodoxin (R10859, EC 1.17.7.3). Catalysed by (E)-4-hydroxy-3-methylbut-2-enyl-diphosphate synthase: INE88_01983.
Step 7: 1-Hydroxy-2-methyl-2-butenyl 4-diphosphate => Isopentenyl diphosphate. 1-Hydroxy-2-methyl-2-butenyl 4-diphosphate + 2 Reduced ferredoxin + 2 H+ <=> Isopentenyl diphosphate + 2 Oxidized ferredoxin + H2O (R05884, EC 1.17.7.4). Catalysed by 4-hydroxy-3-methylbut-2-en-1-yl diphosphate reductase: ispH (INE88_00969).
Step 8: Isopentenyl diphosphate <=> Dimethylallyl diphosphate. Reaction R01123. No gene is listed for this step.

Reaction sequence 2
Step 1: Dimethylallyl diphosphate + Isopentenyl diphosphate => Geranyl diphosphate. Dimethylallyl diphosphate + Isopentenyl diphosphate <=> Diphosphate + Geranyl diphosphate (R01658, EC 2.5.1.1). Catalysed by geranylgeranyl diphosphate synthase, type II: INE88_00966.
Step 2: Geranyl diphosphate + Isopentenyl diphosphate => trans,trans-Farnesyl diphosphate. Geranyl diphosphate + Isopentenyl diphosphate <=> Diphosphate + trans,trans-Farnesyl diphosphate (R02003, EC 2.5.1.10). Catalysed by geranylgeranyl diphosphate synthase, type II: INE88_00966.
Step 3: trans,trans-Farnesyl diphosphate + Isopentenyl diphosphate => Geranylgeranyl diphosphate. trans,trans-Farnesyl diphosphate + Isopentenyl diphosphate <=> Diphosphate + Geranylgeranyl diphosphate (R02061, EC 2.5.1.29). Catalysed by geranylgeranyl diphosphate synthase, type II: INE88_00966.

Further reactions
1-Hydroxy-2-methyl-2-butenyl 4-diphosphate => Dimethylallyl diphosphate. Dimethylallyl diphosphate + 2 Oxidized ferredoxin + H2O <=> 1-Hydroxy-2-methyl-2-butenyl 4-diphosphate + 2 Reduced ferredoxin + 2 H+ (R08210, EC 1.17.7.4). Catalysed by 4-hydroxy-3-methylbut-2-en-1-yl diphosphate reductase: ispH.
trans,trans-Farnesyl diphosphate => di-trans,poly-cis-Undecaprenyl diphosphate. trans,trans-Farnesyl diphosphate + 8 Isopentenyl diphosphate <=> di-trans,poly-cis-Undecaprenyl diphosphate + 8 Diphosphate (R06447, EC 2.5.1.31). Catalysed by undecaprenyl diphosphate synthase: ispU (INE88_01483).
trans,trans-Farnesyl diphosphate => all-trans-Octaprenyl diphosphate. trans,trans-Farnesyl diphosphate + 5 Isopentenyl diphosphate <=> all-trans-Octaprenyl diphosphate + 5 Diphosphate (R09248, EC 2.5.1.90). Catalysed by octaprenyl-diphosphate synthase: sdsA (INE88_01742).

Name of this pathway: Terpenoid backbone biosynthesis - Bacteroides eggerthii
KEGG pathway beg00900
Class: Metabolism > Metabolism of terpenoids and polyketides
